Pathway: Pantothenate and CoA biosynthesis - Chryseobacterium piperi
KEGG pathway cpip00770
Organism: Chryseobacterium piperi (Prokaryotes > Bacteria > Bacteroidota > Chryseobacterium)
Derived from the reference map by orthology, which does not show that the pathway is active here.
Class: Metabolism > Metabolism of cofactors and vitamins

[Pantothenate biosynthesis, valine/L-aspartate => pantothenate (module M00119, complete in this genome)]
(1) L-Valine <=> 3-Methyl-2-oxobutanoic acid. L-Valine + 2-Oxoglutarate <=> 3-Methyl-2-oxobutanoic acid + L-Glutamate (R01214, EC 2.6.1.42). Catalysed by branched-chain amino acid aminotransferase: ilvE (CJF12_05425), CJF12_05880.
(2) 3-Methyl-2-oxobutanoic acid => 2-Dehydropantoate. 5,10-Methylenetetrahydrofolate + 3-Methyl-2-oxobutanoic acid + H2O <=> Tetrahydrofolate + 2-Dehydropantoate (R01226, EC 2.1.2.11). Catalysed by 3-methyl-2-oxobutanoate hydroxymethyltransferase: panB (CJF12_15550).
(3) 2-Dehydropantoate <=> (R)-Pantoate. (R)-Pantoate + NADP+ <=> 2-Dehydropantoate + NADPH + H+ (R02472, EC 1.1.1.169). Catalysed by 2-dehydropantoate 2-reductase: CJF12_02855.
(4) New starting compound: L-Aspartate => beta-Alanine. L-Aspartate <=> beta-Alanine + CO2 (R00489, EC 4.1.1.11). Catalysed by aspartate 1-decarboxylase: CJF12_18665.
(5) (R)-Pantoate + beta-Alanine => Pantothenate. ATP + (R)-Pantoate + beta-Alanine <=> AMP + Diphosphate + Pantothenate (R02473, EC 6.3.2.1). Catalysed by pantoate--beta-alanine ligase: CJF12_10090.

[Coenzyme A biosynthesis, pantothenate => CoA (module M00120, complete in this genome)]
(1) Pantothenate => D-4'-Phosphopantothenate. ATP + Pantothenate <=> ADP + D-4'-Phosphopantothenate (R03018, EC 2.7.1.33). Catalysed by type III pantothenate kinase: CJF12_13440.
(2) D-4'-Phosphopantothenate => (R)-4'-Phosphopantothenoyl-L-cysteine. CTP + D-4'-Phosphopantothenate + L-Cysteine <=> CMP + Diphosphate + (R)-4'-Phosphopantothenoyl-L-cysteine (R04231, EC 6.3.2.5). Catalysed by phosphopantothenoylcysteine decarboxylase / phosphopantothenate---cysteine ligase: coaBC (CJF12_15200).
(3) (R)-4'-Phosphopantothenoyl-L-cysteine => Pantetheine 4'-phosphate. (R)-4'-Phosphopantothenoyl-L-cysteine <=> Pantetheine 4'-phosphate + CO2 (R03269, EC 4.1.1.36). Catalysed by phosphopantothenoylcysteine decarboxylase / phosphopantothenate---cysteine ligase: coaBC.
(4) Pantetheine 4'-phosphate <=> Dephospho-CoA. ATP + Pantetheine 4'-phosphate <=> Diphosphate + Dephospho-CoA (R03035, EC 2.7.7.3). Catalysed by pantetheine-phosphate adenylyltransferase: CJF12_10920.
(5) Dephospho-CoA => CoA. ATP + Dephospho-CoA <=> ADP + CoA (R00130, EC 2.7.1.24). Catalysed by dephospho-CoA kinase: CJF12_16875.

[Further reactions]
- 3-Aminopropanal => beta-Alanine. 3-Aminopropanal + NAD+ + H2O <=> beta-Alanine + NADH + H+ (R00904, EC 1.2.1.3). Catalysed by aldehyde dehydrogenase (NAD+): CJF12_00655, CJF12_02990.
- CoA + Apo-[acyl-carrier protein] => Acyl-carrier protein + Adenosine 3',5'-bisphosphate. CoA + Apo-[acyl-carrier protein] <=> Adenosine 3',5'-bisphosphate + Acyl-carrier protein (R01625, EC 2.7.8.-). Catalysed by 4'-phosphopantetheinyl transferase: CJF12_08775, CJF12_18390.
- Acyl-carrier protein => Pantetheine 4'-phosphate + Apo-[acyl-carrier protein]. Acyl-carrier protein + H2O <=> Pantetheine 4'-phosphate + Apo-[acyl-carrier protein] (R01623, EC 3.1.4.14). Catalysed by acyl carrier protein phosphodiesterase: CJF12_17545.
- Pyruvate => (S)-2-Acetolactate. (S)-2-Acetolactate + CO2 <=> 2 Pyruvate (R00226, EC 2.2.1.6). Catalysed by acetolactate synthase I/II/III large subunit: ilvB (CJF12_05415); acetolactate synthase I/III small subunit: CJF12_05410.
- (S)-2-Acetolactate => (R)-2,3-Dihydroxy-3-methylbutanoate. (R)-2,3-Dihydroxy-3-methylbutanoate + NADP+ <=> (S)-2-Acetolactate + NADPH + H+ (R04439, EC 1.1.1.86). Catalysed by ketol-acid reductoisomerase: ilvC (CJF12_05405).
- (R)-2,3-Dihydroxy-3-methylbutanoate => 3-Methyl-2-oxobutanoic acid. (R)-2,3-Dihydroxy-3-methylbutanoate <=> 3-Methyl-2-oxobutanoic acid + H2O (R04441, EC 4.2.1.9). Catalysed by dihydroxy-acid dehydratase: ilvD (CJF12_05420).
- Pantetheine => Pantetheine 4'-phosphate. ATP + Pantetheine <=> ADP + Pantetheine 4'-phosphate (R02971, EC 2.7.1.33). Catalysed by type III pantothenate kinase: CJF12_13440.
- N-((R)-Pantothenoyl)-L-cysteine => (R)-4'-Phosphopantothenoyl-L-cysteine. ATP + N-((R)-Pantothenoyl)-L-cysteine <=> ADP + (R)-4'-Phosphopantothenoyl-L-cysteine (R04391, EC 2.7.1.33). Catalysed by type III pantothenate kinase: CJF12_13440.

[Compounds on the reference map, across all species]
CoA; Pyruvate; L-Aspartate; Adenosine 3',5'-bisphosphate; L-Cysteine; beta-Alanine; Uracil; 3-Methyl-2-oxobutanoic acid; L-Valine; Acyl-carrier protein; 5,6-Dihydrouracil; (R)-Pantoate; Spermine; Pantetheine; Pantothenate; Dephospho-CoA; 2-Dehydropantoate; (R)-4-Dehydropantoate; (R)-3,3-Dimethylmalate; Pantetheine 4'-phosphate; 3-Ureidopropionate; D-4'-Phosphopantothenate; Apo-[acyl-carrier protein]; N-((R)-Pantothenoyl)-L-cysteine; (R)-2,3-Dihydroxy-3-methylbutanoate; (R)-4'-Phosphopantothenoyl-L-cysteine; 3-Aminopropanal; Pantothenol; (S)-2-Acetolactate; (R)-4-Phosphopantoate

[Modules complete in this genome]
- Valine/isoleucine biosynthesis, pyruvate => valine / 2-oxobutanoate => isoleucine (M00019)
- Pantothenate biosynthesis, valine/L-aspartate => pantothenate (M00119)
- Coenzyme A biosynthesis, pantothenate => CoA (M00120)

[Related pathways]
- Glycolysis / Gluconeogenesis; Pyrimidine metabolism; Alanine, aspartate and glutamate metabolism; Cysteine and methionine metabolism; Arginine and proline metabolism; beta-Alanine metabolism; Propanoate metabolism
